Methylamine degradation in Trinickia dinghuensis

Class: One-carbon metabolism. Proteins placed by automatic annotation (unreviewed entries).

Other members. Genes: DWV00_24345 (A0A3D8JU06), mauD (DWV00_24340, A0A3D8JV14)
